# Ribosome biogenesis in eukaryotes - Arthrobacter jiangjiafuii
KEGG pathway ajg03008
Organism: Arthrobacter jiangjiafuii (Prokaryotes > Bacteria > Actinomycetota > Arthrobacter)
Derived from the reference map by orthology, which does not show that the pathway is active here.
Class: Genetic Information Processing > Translation

[Genes]
rnc (KKR91_11295): ribonuclease III [K03685; EC 3.1.26.3]
orn (KKR91_10965): oligoribonuclease [K13288; EC 3.1.-.-]
